One subsystem of EMBL GEMs Listeria monocytogenes EGD e, a genome-scale metabolic model of Listeria monocytogenes EGD e: 22 reactions and 13 genes.
The model file names no subsystems; reactions are grouped by the subsystem or pathway that their identifiers have in BiGG, VMH, KEGG or MetaCyc, so a group may be only a fragment of its pathway.

1. Chloride transport out via proton antiport (2:1) (periplasm)
   H+ [cytosol] + 2 Chloride [periplasm] => 2 Chloride [cytosol] + H+ [periplasm]

2. Copper transport in via permease (no H+)
   Cu2+ [periplasm] => Cu2+ [cytosol]
   Genes: NP_463943.1

3. FMNH2-dependent monooxygenase (methanesulfonate), EC 1.14.14.5
   Reduced FMN + Methanesulfonate + O2 => Formaldehyde + FMN + H+ + H2O + Sulfite  (cytosol)
   Genes: NP_465866.1

4. Magnesium (Mg+2) ABC transporter (ubtake, periplasm), EC 3.6.3.2
   ATP [cytosol] + H2O [cytosol] + Magnesium [periplasm] => ADP [cytosol] + H+ [cytosol] + Magnesium [cytosol] + Phosphate [cytosol]
   Genes: NP_464367.1 or NP_466125.1 or NP_466211.1

5. Sodium transport out via proton antiport (cytoplasm to periplasm)
   Sodium [cytosol] + H+ [periplasm] => H+ [cytosol] + Sodium [periplasm]
   Genes: NP_466299.1

6. Ammonia reversible transport (periplasm)
   Ammonium [periplasm] <=> Ammonium [cytosol]
   Genes: none (spontaneous)

7. Sulfate transport via ABC system (periplasm), EC 3.6.3.25
   ATP [cytosol] + H2O [cytosol] + Sulfate [periplasm] => ADP [cytosol] + H+ [cytosol] + Phosphate [cytosol] + Sulfate [cytosol]

8. Cadmium (Cd+2) transport out via proton antiport (periplasm)
   Cadmium [cytosol] + H+ [periplasm] => H+ [cytosol] + Cadmium [periplasm]
   Genes: NP_465946.1

9. Cadmium (+2) transport in via permease (no H+)
   Cadmium [periplasm] => Cadmium [cytosol]
   Genes: NP_463943.1

10. Cobalt (Co+2) transport out via proton antiport (periplasm)
   Co2+ [cytosol] + H+ [periplasm] => H+ [cytosol] + Co2+ [periplasm]
   Genes: NP_465946.1

11. Cobalt transport in via permease (no H+)
   Co2+ [periplasm] => Co2+ [cytosol]
   Genes: NP_463943.1

12. Iron (II) transport via ABC system (periplasm)
   ATP [cytosol] + H2O [cytosol] + Fe2+ [periplasm] => ADP [cytosol] + Fe2+ [cytosol] + H+ [cytosol] + Phosphate [cytosol]
   Genes: NP_464821.1 or NP_465987.1 or NP_466301.1

13. Iron (Fe+2) transport out via proton antiport (periplasm)
   Fe2+ [cytosol] + H+ [periplasm] => H+ [cytosol] + Fe2+ [periplasm]
   Genes: NP_465946.1

14. Iron (+2) transport in via permease (no H+)
   Fe2+ [periplasm] => Fe2+ [cytosol]
   Genes: NP_463943.1

15. Potassium ABC transporter (periplasm), EC 3.6.3.12
   ATP [cytosol] + H2O [cytosol] + Potassium [periplasm] => ADP [cytosol] + H+ [cytosol] + Potassium [cytosol] + Phosphate [cytosol]
   Genes: NP_466202.1 and NP_466203.1 and NP_466204.1

16. Potassium transport out via proton antiport (periplasm)
   Potassium [cytosol] + H+ [periplasm] => H+ [cytosol] + Potassium [periplasm]
   Genes: NP_466299.1

17. Manganese (Mn+2) transport out via proton antiport (periplasm)
   Mn2+ [cytosol] + H+ [periplasm] => H+ [cytosol] + Mn2+ [periplasm]
   Genes: NP_465946.1

18. Manganese transport in via permease (no H+)
   Mn2+ [periplasm] => Mn2+ [cytosol]
   Genes: NP_463943.1

19. Nickle (Ni+2) transport out via proton antiport (periplasm)
   Nickel [cytosol] + H+ [periplasm] => H+ [cytosol] + Nickel [periplasm]
   Genes: NP_465946.1

20. Nickel transport via ABC system (uptake, periplasm), EC 3.6.3.24
   ATP [cytosol] + H2O [cytosol] + Nickel [periplasm] => ADP [cytosol] + H+ [cytosol] + Nickel [cytosol] + Phosphate [cytosol]
   Genes: NP_466211.1

21. Zinc (Zn+2) transport out via proton antiport (periplasm)
   Zinc [cytosol] + H+ [periplasm] => H+ [cytosol] + Zinc [periplasm]
   Genes: NP_465946.1

22. Zinc transport in via permease (no H+)
   Zinc [periplasm] => Zinc [cytosol]
   Genes: NP_463943.1

Genes: NP_465946.1, NP_463943.1, NP_465866.1, NP_464821.1, NP_465987.1, NP_466301.1, NP_466202.1, NP_466203.1, NP_466204.1, NP_466299.1, NP_464367.1, NP_466125.1, NP_466211.1

Subsystem: Inorganic Ion Transport and Metabolism